Organism: Sphingomonas rhizophila. Proteins placed by automatic annotation (unreviewed entries).

Sub-pathway: glutathione from L-cysteine and L-glutamate
Step 2 of 2: glutathione synthase (EC 6.3.2.3). Genes: gshB (H9L12_06745, A0A7G9S8C0), gshB (H9L12_00080, A0A7G9SB81)
  gamma-L-glutamyl-L-cysteine + glycine + ATP = glutathione + ADP + phosphate + H(+) [RHEA:13557]

Pathway: glutathione biosynthesis (sulfur metabolism) in Sphingomonas rhizophila.
